A KEGG organism pathway
Organism: Gloeocapsopsis dulcis (Prokaryotes > Bacteria > Cyanobacteriota > Gloeocapsopsis)
The steps and any description are KEGG's general ones. This genome's genes are matched to them by orthology.

## Reactions
- (5S,6S)-6-Amino-5-hydroxycyclohexa-1,3-diene-1-carboxylate <=> (1R,6S)-6-Amino-5-oxocyclohex-2-ene-1-carboxylate (R09707, EC 5.3.3.17). Catalysed by trans-2,3-dihydro-3-hydroxyanthranilate isomerase: P0S91_09670.
- Chorismate => Anthranilate. Chorismate + L-Glutamine <=> Anthranilate + Pyruvate + L-Glutamate (R00986, EC 4.1.3.27). Catalysed by anthranilate synthase component I: trpE (P0S91_09665); anthranilate synthase component II: P0S91_14990.

## Compounds on the reference map, across all species
Anthranilate; Chorismate; Pyocyanine; Octanoyl-CoA; Anthraniloyl-CoA; 2-Heptyl-3-hydroxy-quinolone; Phenazine-1,6-dicarboxylic acid; 2-Amino-2-deoxyisochorismate; (5S,6S)-6-Amino-5-hydroxycyclohexa-1,3-diene-1-carboxylate; (1R,6S)-6-Amino-5-oxocyclohex-2-ene-1-carboxylate; 2-Heptyl-4(1H)-quinolone; 5,10-Dihydrophenazine-1-carboxylate; 9-(Dimethylallyl)-5,10-dihydrophenazine-1-carboxylate; 5-Methylphenazine-1-carboxylate; (1R,6R)-1,4,5,5a,6,9-Hexahydrophenazine-1,6-dicarboxylate; (1R,10aS)-1,4,10,10a-Tetrahydrophenazine-1,6-dicarboxylate; (5aS)-5,5a-Dihydrophenazine-1,6-dicarboxylate; (1R,10aS)-1,4,10,10a-Tetrahydrophenazine-1-carboxylate; (10aS)-10,10a-Dihydrophenazine-1-carboxylate; (1R)-1,4,5,10-Tetrahydrophenazine-1-carboxylate; Phenazine-1-carboxylate; (2-Aminobenzoyl)acetyl-CoA; (2-Aminobenzoyl)acetate; (1R,5aS,6R)-4a-Hydroxy-1,4,4a,5,5a,6,9,10a-octahydrophenazine-1,6-dicarboxylate; 5,10-Dihydrophenazine-1,6-dicarboxylate; 5,10-Dihydrophenazine; Phenazine; 1-Hydroxyphenazine; S-Anthraniloyl-L-cysteinyl-protein; S-Octanoyl-L-cysteinyl-protein; 1-(2-Aminophenyl)decane-1,3-dione

Name of this pathway: Phenazine biosynthesis - Gloeocapsopsis dulcis
KEGG pathway gdu00405
Class: Metabolism > Biosynthesis of other secondary metabolites

## Related pathways
- Phenylalanine, tyrosine and tryptophan biosynthesis
